Fe-Mo cofactor biosynthesis in Ruminiclostridium hungatei

Class: Cofactor biosynthesis. Proteins placed by automatic annotation (unreviewed entries).

Other members. Genes: nifB_5 (CLHUN_36440, A0A1V4SF55), nifD_7 (CLHUN_32990, A0A1V4SH75), nifB_2 (CLHUN_27350, A0A1V4SHN7)
